A KEGG organism pathway
Organism: Bradyrhizobium commune (Prokaryotes > Bacteria > Alphaproteobacteria > Bradyrhizobium)
Derived from the reference map by orthology, which does not show that the pathway is active here.

## Reaction sequence 1
(1) L-Glutamate => gamma-L-Glutamyl-L-cysteine. ATP + L-Glutamate + L-Cysteine <=> ADP + Orthophosphate + gamma-L-Glutamyl-L-cysteine (R00894, EC 6.3.2.2). Catalysed by glutamate---cysteine ligase: IC761_34125; glutamate---cysteine ligase / carboxylate-amine ligase: IC761_22320.
(2) gamma-L-Glutamyl-L-cysteine => Glutathione. ATP + gamma-L-Glutamyl-L-cysteine + Glycine <=> ADP + Orthophosphate + Glutathione (R00497, EC 6.3.2.3). Catalysed by glutathione synthase: gshB (IC761_00865).

## Further reactions
5-Oxoproline => L-Glutamate. ATP + 5-Oxoproline + 2 H2O <=> ADP + Orthophosphate + L-Glutamate (R00251, EC 3.5.2.9). Catalysed by 5-oxoprolinase (ATP-hydrolysing) subunit A: IC761_30325, pxpA (IC761_30570), IC761_18005.
NADPH + Glutathione disulfide => NADP+ + Glutathione. 2 Glutathione + NADP+ <=> Glutathione disulfide + NADPH + H+ (R00115, EC 1.8.1.7). Catalysed by glutathione reductase (NADPH): gor (IC761_22340).
Glutathione => Glutathione disulfide. Hydrogen peroxide + 2 Glutathione <=> Glutathione disulfide + 2 H2O (R00274, EC 1.11.1.9). Catalysed by glutathione peroxidase: IC761_08275, IC761_20530.
Glutathione => Cys-Gly + L-Glutamate. Glutathione + H2O <=> Cys-Gly + L-Glutamate (R00494, EC 3.4.19.13). Catalysed by gamma-glutamyltranspeptidase / glutathione hydrolase: IC761_25035, ggt (IC761_27305), IC761_28600, ggt (IC761_00340), ggt (IC761_01255).
Cys-Gly => Glycine + L-Cysteine. Cys-Gly + H2O <=> L-Cysteine + Glycine (R00899, EC 3.4.11.1). Catalysed by leucyl aminopeptidase: IC761_05155, IC761_20720.
Glutathione + L-Amino acid => (5-L-Glutamyl)-L-amino acid + Cys-Gly. Glutathione + L-Amino acid <=> Cys-Gly + (5-L-Glutamyl)-L-amino acid (R01262, EC 2.3.2.2). Catalysed by gamma-glutamyltranspeptidase / glutathione hydrolase: IC761_25035, ggt, IC761_28600.
RX + Glutathione => R-S-Glutathione. RX + Glutathione <=> Halide + R-S-Glutathione (R03522, EC 2.5.1.18). Catalysed by glutathione S-transferase: IC761_13470, IC761_26755, IC761_29110, IC761_31125, IC761_31195, IC761_33380, gstA (IC761_34135), IC761_00625, IC761_01250, gstA (IC761_02725), IC761_05965, IC761_07235, IC761_08425, IC761_08655, IC761_12645, IC761_13100, IC761_14760, IC761_15450, IC761_18910, IC761_19670.
R-S-Glutathione => R-S-Cysteinylglycine + L-Glutamate. R-S-Glutathione + H2O <=> R-S-Cysteinylglycine + L-Glutamate (R03916, EC 2.3.2.2). Catalysed by gamma-glutamyltranspeptidase / glutathione hydrolase: IC761_25035, ggt, IC761_28600.
R-S-Cysteinylglycine => S-Substituted L-cysteine + Glycine. R-S-Cysteinylglycine + H2O <=> S-Substituted L-cysteine + Glycine (R04951, EC 3.4.11.1). Catalysed by leucyl aminopeptidase: IC761_05155, IC761_20720.
Glutathione <=> Cys-Gly + 5-Oxoproline (R11861, EC 4.3.2.7). Catalysed by glutathione-specific gamma-glutamylcyclotransferase: IC761_32975.
Glutathione => Glutathione disulfide. 2 Glutathione + ROOH <=> Glutathione disulfide + H2O + ROH (R12578, EC 1.11.1.27). Catalysed by glutaredoxin/glutathione-dependent peroxiredoxin: IC761_04845.
NADP+ => NADPH. Isocitrate + NADP+ <=> 2-Oxoglutarate + CO2 + NADPH + H+ (R00267, EC 1.1.1.42). Catalysed by isocitrate dehydrogenase: IC761_12885.
NADP+ => NADPH. 6-Phospho-D-gluconate + NADP+ <=> D-Ribulose 5-phosphate + CO2 + NADPH + H+ (R01528, EC 1.1.1.44). Catalysed by 6-phosphogluconate dehydrogenase: gnd (IC761_08145).
NADP+ => NADPH. beta-D-Glucose 6-phosphate + NADP+ <=> D-Glucono-1,5-lactone 6-phosphate + NADPH + H+ (R02736, EC 1.1.1.363, 1.1.1.49). Catalysed by glucose-6-phosphate 1-dehydrogenase: IC761_08140.
L-Ornithine => Putrescine. L-Ornithine <=> Putrescine + CO2 (R00670, EC 4.1.1.17). Catalysed by ornithine decarboxylase: IC761_32585, IC761_23595.

This pathway is Glutathione metabolism - Bradyrhizobium commune.
KEGG pathway bcou00480
Class: Metabolism > Metabolism of other amino acids

## Modules complete in this genome
Glutathione biosynthesis, glutamate => glutathione (M00118)
